Selenocysteinyl-tRNA(Sec) biosynthesis in Shewanella fodinae

Class: Aminoacyl-tRNA biosynthesis. Proteins placed by automatic annotation (unreviewed entries).

Sub-pathway: L-seryl-tRNA(Sec) from L-serine and tRNA(Sec)
Step 1 of 1: serine--tRNA ligase (EC 6.1.1.11). Genes: serS (EDC91_11511, A0A4R2F828)
  tRNA(Sec) + L-serine + ATP = L-seryl-tRNA(Sec) + AMP + diphosphate + H(+) [RHEA:42580]
  tRNA(Ser) + L-serine + ATP = L-seryl-tRNA(Ser) + AMP + diphosphate + H(+) [RHEA:12292]

Sub-pathway: selenocysteinyl-tRNA(Sec) from L-seryl-tRNA(Sec) (bacterial route)
Step 1 of 1: L-seryl-tRNA(Sec) selenium transferase (EC 2.9.1.1). Genes: selA (EDC91_11757, A0A4R2F7E8)
  L-seryl-tRNA(Sec) + selenophosphate + H(+) = L-selenocysteinyl-tRNA(Sec) + phosphate [RHEA:22728]
